AGORA2 Ruminococcus bromii ATCC 27255: Nucleotide interconversion
Organism: Ruminococcus bromii ATCC 27255
28 reactions and 17 genes.

- Adenine + H2O + H+ -> Hypoxanthine + Ammonium in the cytosol. adenine deaminase (EC 3.5.4.2), encoded by RBATCC27255_RS00190. Rhea 23691; KEGG R01244; MetaNetX MNXR95443.
- AMP + ATP <-> 2 ADP in the cytosol. Adenylate Kinase (EC 2.7.4.3), encoded by RBATCC27255_RS00470. Rhea 12976; KEGG R00127; MetaNetX MNXR95450.
- ADPribose + H2O -> AMP + 2 H+ + alpha-D-Ribose 5-phosphate in the cytosol. ADPribose Diphosphatase (EC 3.6.1.13), encoded by RBATCC27255_RS03210. MetaNetX MNXR95480.
- L-aspartate + GTP + IMP -> N6-(1,2-Dicarboxyethyl)-AMP + GDP + 2 H+ + phosphate in the cytosol. Adenylosuccinate Synthase (EC 6.3.4.4), encoded by RBATCC27255_RS06335. Rhea 15756; KEGG R01135; MetaNetX MNXR95495.
- H2O + adenosine 3,5-bismonophosphate(4-) -> AMP + phosphate in the cytosol. 3, 5-Bisphosphate Nucleotidase (EC 3.1.3.7, 3.1.3.97), no gene assigned. Rhea 10043; KEGG R00188; MetaNetX MNXR96321.
- Cytidine + ITP(3-) -> CMP + H+ + IDP(3-) in the cytosol. ITPcytidine 5-phosphotransferase (EC 2.7.4.14), encoded by RBATCC27255_RS10075 or RBATCC27255_RS01485 or RBATCC27255_RS06575. MetaNetX MNXR73711.
- ATP + CMP <-> ADP + CDP in the cytosol. Cytidylate Kinase (CMP) (EC 2.7.4.14, 2.7.4.25), encoded by RBATCC27255_RS01485 or RBATCC27255_RS06575 or RBATCC27255_RS10075. Rhea 11603; KEGG R00512; MetaNetX MNXR97047.
- ATP + CDP <-> ADP + CTP in the cytosol. Nucleoside-Diphosphate Kinase (ATP:CDP) (EC 2.7.4.6), no gene assigned. Rhea 25240; KEGG R00570; MetaNetX MNXR101936.
- CTP + Reduced thioredoxin -> dCTP + H2O + Oxidized thioredoxin in the cytosol. ribonucleoside-triphosphate reductase (CTP) (EC 1.17.4.2), encoded by RBATCC27255_RS04535. KEGG R02022; MetaNetX MNXR104076.
- ATP + dCMP <-> ADP + dCDP in the cytosol. Cytidylate Kinase (dCMP) (EC 2.7.4.13, 2.7.4.14, 2.7.4.25), encoded by RBATCC27255_RS06575 or RBATCC27255_RS01485 or RBATCC27255_RS10075. Rhea 25097; KEGG R01665; MetaNetX MNXR97053.
- ATP + dGMP <-> ADP + dGDP in the cytosol. Deoxyguanylate Kinase (dGMP:ATP) (EC 2.7.4.12, 2.7.4.13, 2.7.4.8), encoded by RBATCC27255_RS06540. Rhea 12700; KEGG R02090; MetaNetX MNXR97320.
- ATP + dTMP -> ADP + dTDP in the cytosol. DTMP Kinase (EC 2.7.4.12, 2.7.4.13, 2.7.4.9), encoded by RBATCC27255_RS04315. Rhea 13520; KEGG R02094; MetaNetX MNXR97804.
- ATP + dTDP <-> ADP + dTTP in the cytosol. Nucleoside-Diphosphate Kinase (ATP:dTDP) (EC 2.7.4.6), no gene assigned. Rhea 27685; KEGG R02093; MetaNetX MNXR101937.
- H2O + IMP + NAD+ -> H+ + NADH + Xanthosine 5-phosphate in the cytosol. IMP Dehydrogenase (EC 1.1.1.205), encoded by RBATCC27255_RS00945 or RBATCC27255_RS03710. Rhea 11711; KEGG R01130; MetaNetX MNXR100830.
- ATP + L-glutamine + H2O + Xanthosine 5-phosphate -> AMP + L-glutamate + GMP + 2 H+ + Diphosphate in the cytosol. GMP Synthase (EC 6.3.5.2), encoded by RBATCC27255_RS06330. Rhea 11683; KEGG R01231; MetaNetX MNXR100384.
- ATP + GMP <-> ADP + GDP in the cytosol. Guanylate Kinase (GMP:ATP) (EC 2.7.4.8), encoded by RBATCC27255_RS06540. Rhea 20783; KEGG R00332; MetaNetX MNXR100144.
- dATP + GMP <-> dADP + GDP in the cytosol. guanylate kinase (GMPdATP) (EC 2.7.4.8), encoded by RBATCC27255_RS06540. MetaNetX MNXR69139.
- ATP + dAMP(2-) <-> ADP + dADP in the cytosol. ATP:AMP Phosphotransferase Ec:2.7.4.11, encoded by RBATCC27255_RS00470. MetaNetX MNXR68634.
- ATP + GDP <-> ADP + GTP in the cytosol. Nucleoside-Diphosphate Kinase (ATP:GDP) (EC 2.7.4.6), no gene assigned. Rhea 27689; KEGG R00330; MetaNetX MNXR96119.
- ATP + UDP <-> ADP + UTP in the cytosol. Nucleoside-Diphosphate Kinase (ATP:UDP) (EC 2.7.4.6), no gene assigned. Rhea 25101; KEGG R00156; MetaNetX MNXR101935.
- ATP + Ammonium + UTP -> ADP + CTP + 2 H+ + phosphate in the cytosol. CTP Synthase (NH3) (EC 6.3.4.2), encoded by RBATCC27255_RS04470. Rhea 16600; KEGG R00571; MetaNetX MNXR96944.
- Reduced thioredoxin + UTP -> dUTP + H2O + Oxidized thioredoxin in the cytosol. ribonucleoside-triphosphate reductase (UTP) (EC 1.17.4.2), encoded by RBATCC27255_RS04535. KEGG R02023; MetaNetX MNXR104079.
- ATP + Reduced thioredoxin -> dATP + H2O + Oxidized thioredoxin in the cytosol. ribonucleoside-triphosphate reductase (ATP) (EC 1.17.4.2), encoded by RBATCC27255_RS04535. KEGG R02014; MetaNetX MNXR104070.
- GTP + Reduced thioredoxin -> dGTP + H2O + Oxidized thioredoxin in the cytosol. ribonucleoside-triphosphate reductase (GTP) (EC 1.17.4.2), encoded by RBATCC27255_RS04535. KEGG R02020; MetaNetX MNXR104073.
- dGTP + H2O -> Deoxyguanosine + triphosphate(5-) in the cytosol. Nucleoside triphosphate tripolyhydrolase (EC 3.1.5.1), encoded by RBATCC27255_RS02820. MetaNetX MNXR69563.
- AMP + triphosphate(5-) <-> ADP + Diphosphate in the cytosol. adenylate kinase (Inorganic triphosphate) (EC 2.7.4.3), encoded by RBATCC27255_RS00470. MetaNetX MNXR480.
- ATP + H+ + sulfate -> 5-adenylyl sulfate(2-) + Diphosphate in the cytosol. Sulfate Adenylyltransferase (EC 2.7.7.4), encoded by RBATCC27255_RS07540 or RBATCC27255_RS07535. KEGG R00529; MetaNetX MNXR104240.
- ATP + UMP -> ADP + UDP in the cytosol. uridylate kinase (UMP) (EC 2.7.4.22), no gene assigned.